MapMan bin: Protein homeostasis > ubiquitin-proteasome system > 26S proteasome > 19S regulatory particle > non-ATPase components > regulatory component RPN5
Species: Trochodendron aralioides
Database: MapMan bin assignment (PLAZA 5.0)
Identifier: 19.2.5.2.2.4
Parent bin: Protein homeostasis > ubiquitin-proteasome system > 26S proteasome > 19S regulatory particle > non-ATPase components

Genes assigned to this bin (3):
- TAR376G1223
- TAR625G1099
- TAR628G0368
